EMBL GEMs Andreprevotia chitinilytica DSM 18519: Reactions with no subsystem
Organism: Andreprevotia chitinilytica DSM 18519
14 reactions and 8 genes.

1. CYSS2, EC 2.5.1.47
   O-Acetyl-L-serine + Thiosulfate -> Acetate + S-Sulfo-L-cysteine  (cytosol)
   Genes: WP_035051610.1

2. 3 hydroxyacyl CoA dehydratase  3 hydroxydodecanoyl CoA
   (S)-3-Hydroxydodecanoyl-CoA <-> H2O + Trans Dodec 2 enoyl CoA  (cytosol)
   Genes: WP_035053053.1

3. Glutaredoxin reductase, EC 1.8.4.2
   Glutaredoxin (oxidized) + 2 Reduced glutathione -> Glutaredoxin (reduced) + Oxidized glutathione  (cytosol)
   Genes: WP_035057755.1 or WP_035058064.1

4. 3 hydroxyacyl CoA dehydrogenase  acetoacetyl CoA
   Acetoacetyl-CoA + H+ + Nicotinamide adenine dinucleotide - reduced <-> Nicotinamide adenine dinucleotide + S 3 Hydroxybutyryl CoA  (cytosol)
   Genes: WP_035055200.1

5. 3 hydroxyacyl CoA dehydratase  3 hydroxybutanoyl CoA
   S 3 Hydroxybutyryl CoA <-> Crotonoyl-CoA + H2O  (cytosol)
   Genes: WP_035053053.1

6. 3-ketoacyl-CoA thiolase, EC 2.3.1.9
   3-Oxohexanoyl-CoA + Coenzyme A -> Acetyl-CoA + Butanoyl-CoA  (cytosol)
   Genes: WP_035052797.1

7. 3-ketoacyl-CoA thiolase, EC 2.3.1.9
   3-Oxooctanoyl-CoA + Coenzyme A -> Acetyl-CoA + Hexanoyl-CoA (n-C6:0CoA)  (cytosol)
   Genes: WP_035052797.1

8. 3-ketoacyl-CoA thiolase, EC 2.3.1.9
   3-Oxodecanoyl-CoA + Coenzyme A -> Acetyl-CoA + Octanoyl-CoA (n-C8:0CoA)  (cytosol)
   Genes: WP_035052797.1

9. 3-ketoacyl-CoA thiolase, EC 2.3.1.9
   3-Oxododecanoyl-CoA + Coenzyme A -> Acetyl-CoA + Decanoyl-CoA (n-C10:0CoA)  (cytosol)
   Genes: WP_035052797.1

10. 3-ketoacyl-CoA thiolase, EC 2.3.1.9
   3-Oxotetradecanoyl-CoA + Coenzyme A -> Acetyl-CoA + Dodecanoyl-CoA (n-C12:0CoA)  (cytosol)
   Genes: WP_035052797.1

11. 3-ketoacyl-CoA thiolase, EC 2.3.1.9
   3-Oxohexadecanoyl-CoA + Coenzyme A -> Acetyl-CoA + Tetradecanoyl-CoA (n-C14:0CoA)  (cytosol)
   Genes: WP_035052797.1

12. PPGKr, EC 3.1.3.9
   D-Glucose 6-phosphate + H2O -> D-Glucose + Phosphate  (cytosol)
   Genes: WP_035054824.1

13. Xylose isomerase, EC 5.3.1.5
   D-Fructose -> D-Glucose  (cytosol)
   Genes: WP_035053845.1

14. Biomass reaction
   0.000215957 10-Formyltetrahydrofolate + 0.497466 L-Alanine + 0.000215957 S-Adenosyl-L-methionine + 0.286451 L-Arginine + 0.233442 L-Asparagine + 0.233442 L-Aspartate + 52.4155 ATP + 0.00504062 Calcium + 0.00504062 Chloride + 0.000557809 Coenzyme A + 9.68419e-05 Co2+ + 0.129292 CTP + 0.000686609 Cu2+ + 0.0886878 L-Cysteine + 0.0253397 DATP + 0.0261638 DCTP + 0.0261638 DGTP + 0.0253397 DTTP + 0.000215957 Flavin adenine dinucleotide oxidized + 0.00650293 Fe2+ + 0.00756142 Fe3+ + 0.254849 L-Glutamine + 0.254849 L-Glutamate + 0.59329 Glycine + 0.208303 GTP + 47.0666 H2O + 0.0917461 L-Histidine + 0.281354 L-Isoleucine + 0.189029 Potassium + 0.436303 L-Leucine + 0.332324 L-Lysine + 0.148832 L-Methionine + 0.00840103 Magnesium + 0.000215957 5,10-Methylenetetrahydrofolate + 0.000669178 Mn2+ + 9.68419e-05 Menaquinol 8 + 0.00177318 Nicotinamide adenine dinucleotide + 0.000432883 Nicotinamide adenine dinucleotide phosphate + 0.179414 L-Phenylalanine + 0.214074 L-Proline + 0.000215957 Pyridoxal 5'-phosphate + 0.000215957 Riboflavin + 0.208977 L-Serine + 0.004201 Sulfate + 0.000215957 5,6,7,8-Tetrahydrofolate + 0.000215957 Thiamine diphosphate + 0.245675 L-Threonine + 0.0550478 L-Tryptophan + 0.133541 L-Tyrosine + 0.0968419 Undecaprenyl-diphospho-N-acetylmuramoyl-(N-acetylglucosamine)-L-ala-D-glu-meso-2,6-diaminopimeloyl-D-ala-D-ala + 0.139553 UTP + 0.409798 L-Valine + 0.000330231 Zinc -> 52.2462 ADP + 52.2462 H+ + 52.242 Phosphate + 0.749462 Diphosphate  (cytosol)